Organism: Calidifontibacillus erzurumensis. Proteins placed by automatic annotation (unreviewed entries).

Sub-pathway: IMP from hypoxanthine
Step 1 of 1: hypoxanthine phosphoribosyltransferase (EC 2.4.2.8). Genes: hpt (HR057_14225, A0A8J8GFF5)
  IMP + diphosphate = hypoxanthine + 5-phospho-alpha-D-ribose 1-diphosphate [RHEA:17973]
  GMP + diphosphate = guanine + 5-phospho-alpha-D-ribose 1-diphosphate [RHEA:25424]

Pathway: IMP biosynthesis via salvage pathway (purine metabolism) in Calidifontibacillus erzurumensis.
